Organism: Shewanella oneidensis MR-1, genome GCF_000146165.2 (Gammaproteobacteria); 21 of 26 orthologous groups of one pathway present.

- AlaS, Alanyl-tRNA synthetase (COG0013; EC 6.1.1.7): SO_RS16020 (WP_011073284.1, 874 aa)
- AsnS, Aspartyl/asparaginyl-tRNA synthetase (COG0017; EC 6.1.1.22): SO_RS10195 (WP_011072242.1, 466 aa)
- ArgS, Arginyl-tRNA synthetase (COG0018; EC 6.1.1.19): SO_RS19115 (WP_011073824.1, 581 aa)
- AspS, Aspartyl-tRNA synthetase (COG0173; EC 6.1.1.12): SO_RS11155 (WP_011072408.1, 591 aa)
- CysS, Cysteinyl-tRNA synthetase (COG0215; EC 6.1.1.16): SO_RS08210 (WP_011071913.1, 459 aa)
- GatA, Asp-tRNAAsn/Glu-tRNAGln amidotransferase A subunit or related amidase (COG0154; EC 6.3.5.7): SO_RS04175 (WP_011071177.1, 568 aa)
- GlyS, Glycyl-tRNA synthetase beta subunit (COG0751; EC 6.1.1.14): SO_RS00070 (WP_011070430.1, 688 aa)
- GlyQ, Glycyl-tRNA synthetase alpha subunit (COG0752; EC 6.1.1.14): SO_RS00075 (WP_011070431.1, 301 aa)
- HisS, Histidyl-tRNA synthetase (COG0124; EC 6.1.1.21): SO_RS15440 (WP_011073187.1, 425 aa)
- IleS, Isoleucyl-tRNA synthetase (COG0060; EC 6.1.1.5): SO_RS16510 (WP_011073365.1, 940 aa)
- LeuS, Leucyl-tRNA synthetase (COG0495; EC 6.1.1.4): SO_RS05420 (WP_011071405.1, 859 aa)
- LysU, Lysyl-tRNA synthetase (class II) (COG1190; EC 6.1.1.6): SO_RS04645 (WP_011071261.1, 500 aa)
- MetG, Methionyl-tRNA synthetase (COG0143; EC 6.1.1.10): SO_RS12070 (WP_011072568.1, 676 aa)
- PheS, Phenylalanyl-tRNA synthetase alpha subunit (COG0016; EC 6.1.1.20): SO_RS09585 (WP_011072149.1, 327 aa)
- PheT, Phenylalanyl-tRNA synthetase beta subunit (COG0072; EC 6.1.1.20): SO_RS09590 (WP_011072150.1, 795 aa)
- ProS, Prolyl-tRNA synthetase (COG0442; EC 6.1.1.15): SO_RS14695 (WP_011073042.1, 570 aa)
- SerS, Seryl-tRNA synthetase (COG0172; EC 6.1.1.11): SO_RS10600 (WP_011072310.1, 428 aa)
- TrpS, Tryptophanyl-tRNA synthetase (COG0180; EC 6.1.1.2): SO_RS01420 (WP_011070666.1, 332 aa)
- TyrS, Tyrosyl-tRNA synthetase (COG0162; EC 6.1.1.1): SO_RS06100 (WP_011071526.1, 398 aa)
- ThrS, Threonyl-tRNA synthetase (COG0441; EC 6.1.1.3): SO_RS10545 (WP_011072301.1, 642 aa)
- ValS, Valyl-tRNA synthetase (COG0525; EC 6.1.1.9): SO_RS15965 (WP_011073282.1, 958 aa)
Not found in this genome: GatB (COG0064), GatC (COG0721), GRS1 (COG0423), LysS (COG1384), SepRS (COG2024)

Pathway or system: Aminoacyl-tRNA synthetases.
